A KEGG organism pathway
Organism: Acinetobacter lwoffii (Prokaryotes > Bacteria > other Gammaproteobacteria > Acinetobacter)
Genes are placed on KEGG's reference pathway by orthology. The organism may not use every step.

Reactions
  L-Tyrosine <=> 3-(4-Hydroxyphenyl)pyruvate. L-Tyrosine + 2-Oxoglutarate <=> 3-(4-Hydroxyphenyl)pyruvate + L-Glutamate (R00734, EC 2.6.1.1, 2.6.1.9). Catalysed by aspartate aminotransferase: FOB21_04625; histidinol-phosphate aminotransferase: FOB21_04060, FOB21_12890.
  Prephenate => 3-(4-Hydroxyphenyl)pyruvate. Prephenate + NAD+ <=> 3-(4-Hydroxyphenyl)pyruvate + CO2 + NADH + H+ (R01728, EC 1.3.1.12). Catalysed by cyclohexadieny/prephenate dehydrogenase / 3-phosphoshikimate 1-carboxyvinyltransferase: FOB21_04055.

This pathway is Novobiocin biosynthesis - Acinetobacter lwoffii.
KEGG pathway alw00401
Class: Metabolism > Biosynthesis of other secondary metabolites
